Target: NFKBID
Organism: Homo sapiens
Evidence: text mining, prediction, high-throughput screens or automatic expansion of pathway diagrams; not curated as such by hand
Identifier: Q8NI38
Protein name: NF-kappa-B inhibitor delta

Text-mined or predicted regulation:
- NFKB1 complex induces transcription of NFKBID [ExTRI; PMID 16099468, 18081698]
- NFKB1+NFKB2 complex induces transcription of NFKBID [ExTRI; PMID 16099468, 18081698]
- NFKB1+REL complex induces transcription of NFKBID [ExTRI; PMID 16099468, 18081698]
- NFKB1+RELA complex induces transcription of NFKBID [ExTRI; PMID 16099468, 18081698]
- NFKB1+RELB complex induces transcription of NFKBID [ExTRI; PMID 16099468, 18081698]
- NFKB2 complex induces transcription of NFKBID [ExTRI; PMID 16099468, 18081698]
- NFKB2+REL complex induces transcription of NFKBID [ExTRI; PMID 16099468, 18081698]
- NFKB2+RELA complex induces transcription of NFKBID [ExTRI; PMID 16099468, 18081698]
- NFKB2+RELB complex induces transcription of NFKBID [ExTRI; PMID 16099468, 18081698]
- REL complex induces transcription of NFKBID [ExTRI; PMID 16099468, 18081698]
- RELA complex induces transcription of NFKBID [ExTRI; PMID 16099468, 18081698]
- RELA+RELB complex induces transcription of NFKBID [ExTRI; PMID 16099468, 18081698]
- RELB complex induces transcription of NFKBID [ExTRI; PMID 16099468, 18081698]
- REL+RELA complex induces transcription of NFKBID [ExTRI; PMID 16099468, 18081698]
- REL+RELB complex induces transcription of NFKBID [ExTRI; PMID 16099468, 18081698]
- NFKB1 (Nuclear factor NF-kappa-B p105 subunit) induces transcription of NFKBID [ENCODE-proximal, ExTRI; PMID 15749903]
- Transcription factors without a cited paper, each regulates transcription of NFKBID: CTCF, E2F4, EGR1, ETS1, HNF4A, STAT1, TFAP2C [PAZAR, DoRothEA confidence D]; PAX5 [ENCODE-proximal]; SOX9, ZBED1 [ReMap, DoRothEA confidence D]